Ectoine biosynthesis in Phytophthora ramorum

Class: Amine and polyamine biosynthesis. Proteins placed by automatic annotation (unreviewed entries).

Sub-pathway: L-ectoine from L-aspartate 4-semialdehyde
Step 3 of 3: ectoine synthase (EC 4.2.1.108). Genes: Phyra81809 (H3GWF7)
  (2S)-4-acetamido-2-aminobutanoate = L-ectoine + H2O [RHEA:17281]
